# Protein processing in endoplasmic reticulum - Methylobacterium currus
KEGG pathway mee04141
Organism: Methylobacterium currus (Prokaryotes > Bacteria > Alphaproteobacteria > Methylobacterium)
Genes are placed on KEGG's reference pathway by orthology. The organism may not use every step.
Class: Genetic Information Processing > Folding, sorting and degradation

The endoplasmic reticulum (ER) is a subcellular organelle where proteins are folded with the help of lumenal chaperones. Newly synthesized peptides enter the ER via the sec61 pore and are glycosylated. Correctly folded proteins are packaged into transport vesicles that shuttle them to the Golgi complex. Misfolded proteins are retained within the ER lumen in complex with molecular chaperones. Proteins that are terminally misfolded bind to BiP and are directed toward degradation through the proteasome in a process called ER-associated degradation (ERAD). Accumulation of misfolded proteins in the ER causes ER stress and activates a signaling pathway called the unfolded protein response (UPR). In certain severe situations, however, the protective mechanisms activated by the UPR are not sufficient to restore normal ER function and cells die by apoptosis.

Genes:
* DA075_23105: AAA family ATPase [K13525]
* DA075_27165: molecular chaperone HtpG [K04079]
* DA075_20935: Hsp20/alpha crystallin family protein [K13993]
